Multi-process regulation > Programmed Cell Death (PCD) system > CPR5-CKI signalling pathway > regulatory nucleoporin (CPR5)
Erigeron canadensis, MapMan bin assignment (PLAZA 5.0)

Identifier: 27.2.9.1
Parent bin: Multi-process regulation > Programmed Cell Death (PCD) system > CPR5-CKI signalling pathway

Genes assigned to this bin (1):
- ECA238G1011
